MapMan bin: Nutrient uptake > phosphorus assimilation > phosphate signalling > regulatory protein (SPX)
Species: Lonicera japonica
Database: MapMan bin assignment (PLAZA 5.0)
Identifier: 25.3.1.2
Parent bin: Nutrient uptake > phosphorus assimilation > phosphate signalling

Genes assigned to this bin (4):
- Lj4C112T4
- Lj7A537T50
- Lj5C70T12
- Lj7A721T56
